Organism: Tripterygium wilfordii
Source: MapMan bin assignment (PLAZA 5.0)

Genes assigned to this bin (5):
TWI14G0964, TWI23G0467, TWI31G0569, TWI75G1696, TWI79G1069

MapMan bin: Cell cycle organisation > organelle division > plastid division > ARC5-recruitment factor (PDV)
Identifier: 13.6.1.4
Parent bin: Cell cycle organisation > organelle division > plastid division
